MapMan bin: Amino acid metabolism > degradation > methionine
Species: Davidia involucrata
Database: MapMan bin assignment (PLAZA 5.0)
Identifier: 4.2.9
Parent bin: Amino acid metabolism > degradation
Child terms with annotated genes: Amino acid metabolism > degradation > methionine > methionine gamma-lyase (1)

Amino acid metabolism > degradation > methionine > methionine gamma-lyase (1):
- Dinv12930
